# Valine, leucine and isoleucine biosynthesis - Anaplasma marginale Florida
KEGG pathway amf00290
Organism: Anaplasma marginale Florida (Prokaryotes > Bacteria > Alphaproteobacteria > Anaplasma)
Derived from the reference map by orthology, which does not show that the pathway is active here.
Class: Metabolism > Amino acid metabolism

Reactions
- (S)-2-Acetolactate <=> 3-Hydroxy-3-methyl-2-oxobutanoic acid (R05071, EC 1.1.1.86). Catalysed by ketol-acid reductoisomerase: ilvC (AMF_990).
- 3-Hydroxy-3-methyl-2-oxobutanoic acid <=> (R)-2,3-Dihydroxy-3-methylbutanoate. (R)-2,3-Dihydroxy-3-methylbutanoate + NADP+ <=> 3-Hydroxy-3-methyl-2-oxobutanoic acid + NADPH + H+ (R04440, EC 1.1.1.86). Catalysed by ketol-acid reductoisomerase: ilvC.
- (S)-2-Aceto-2-hydroxybutanoate <=> (R)-3-Hydroxy-3-methyl-2-oxopentanoate (R05069, EC 1.1.1.86). Catalysed by ketol-acid reductoisomerase: ilvC.
- (R)-3-Hydroxy-3-methyl-2-oxopentanoate <=> (R)-2,3-Dihydroxy-3-methylpentanoate. (R)-2,3-Dihydroxy-3-methylpentanoate + NADP+ <=> (R)-3-Hydroxy-3-methyl-2-oxopentanoate + NADPH + H+ (R05068, EC 1.1.1.86). Catalysed by ketol-acid reductoisomerase: ilvC.
